ecModel_batch_curated (Yeast-Species-GEMs, ec_Schizosaccharomyces_pombe_GEM): Phosphonate and phosphinate metabolism
Organism: Schizosaccharomyces pombe
18 reactions and 3 genes.

reaction | equation | compartment | EC | gene rule | PMID
r_2520: ethanolaminephosphotransferase (1-16:0, 2-16:1), ER membrane | diglyceride (1-16:0, 2-16:1) + CDP-ethanolamine => H+ + CMP + phosphatidylethanolamine (1-16:0, 2-16:1) | endoplasmic reticulum membrane | 2.7.8.1, 2.7.8.2 | YF3A_SCHPO | -
r_2521: ethanolaminephosphotransferase (1-16:1, 2-16:1), ER membrane | diglyceride (1-16:1, 2-16:1) + CDP-ethanolamine => H+ + CMP + phosphatidylethanolamine (1-16:1, 2-16:1) | endoplasmic reticulum membrane | 2.7.8.1, 2.7.8.2 | YF3A_SCHPO | -
r_2522: ethanolaminephosphotransferase (1-18:0, 2-16:1), ER membrane | diglyceride (1-18:0, 2-16:1) + CDP-ethanolamine => H+ + CMP + phosphatidylethanolamine (1-18:0, 2-16:1) | endoplasmic reticulum membrane | 2.7.8.1, 2.7.8.2 | YF3A_SCHPO | -
r_2523: ethanolaminephosphotransferase (1-18:1, 2-16:1), ER membrane | diglyceride (1-18:1, 2-16:1) + CDP-ethanolamine => H+ + CMP + phosphatidylethanolamine (1-18:1, 2-16:1) | endoplasmic reticulum membrane | 2.7.8.1, 2.7.8.2 | YF3A_SCHPO | -
r_2524: ethanolaminephosphotransferase (1-16:0, 2-18:1), ER membrane | diglyceride (1-16:0, 2-18:1) + CDP-ethanolamine => H+ + CMP + phosphatidylethanolamine (1-16:0, 2-18:1) | endoplasmic reticulum membrane | 2.7.8.1, 2.7.8.2 | YF3A_SCHPO | -
r_2525: ethanolaminephosphotransferase (1-16:1, 2-18:1), ER membrane | diglyceride (1-16:1, 2-18:1) + CDP-ethanolamine => H+ + CMP + phosphatidylethanolamine (1-16:1, 2-18:1) | endoplasmic reticulum membrane | 2.7.8.1, 2.7.8.2 | YF3A_SCHPO | -
r_2526: ethanolaminephosphotransferase (1-18:0, 2-18:1), ER membrane | diglyceride (1-18:0, 2-18:1) + CDP-ethanolamine => H+ + CMP + phosphatidylethanolamine (1-18:0, 2-18:1) | endoplasmic reticulum membrane | 2.7.8.1, 2.7.8.2 | YF3A_SCHPO | -
r_2527: ethanolaminephosphotransferase (1-18:1, 2-18:1), ER membrane | diglyceride (1-18:1, 2-18:1) + CDP-ethanolamine => H+ + CMP + phosphatidylethanolamine (1-18:1, 2-18:1) | endoplasmic reticulum membrane | 2.7.8.1, 2.7.8.2 | YF3A_SCHPO | -
r_2528: cholinephosphotransferase (1-16:0, 2-16:1), ER membrane | diglyceride (1-16:0, 2-16:1) + CDP-choline => H+ + CMP + phosphatidylcholine (1-16:0, 2-16:1) | endoplasmic reticulum membrane | 2.7.8.1, 2.7.8.2 | YF3A_SCHPO | -
r_2529: cholinephosphotransferase (1-16:1, 2-16:1), ER membrane | diglyceride (1-16:1, 2-16:1) + CDP-choline => H+ + CMP + phosphatidylcholine (1-16:1, 2-16:1) | endoplasmic reticulum membrane | 2.7.8.1, 2.7.8.2 | YF3A_SCHPO | -
r_2530: cholinephosphotransferase (1-18:0, 2-16:1), ER membrane | diglyceride (1-18:0, 2-16:1) + CDP-choline => H+ + CMP + phosphatidylcholine (1-18:0, 2-16:1) | endoplasmic reticulum membrane | 2.7.8.1, 2.7.8.2 | YF3A_SCHPO | -
r_2531: cholinephosphotransferase (1-18:1, 2-16:1), ER membrane | diglyceride (1-18:1, 2-16:1) + CDP-choline => H+ + CMP + phosphatidylcholine (1-18:1, 2-16:1) | endoplasmic reticulum membrane | 2.7.8.1, 2.7.8.2 | YF3A_SCHPO | -
r_2532: cholinephosphotransferase (1-16:0, 2-18:1), ER membrane | diglyceride (1-16:0, 2-18:1) + CDP-choline => H+ + CMP + phosphatidylcholine (1-16:0, 2-18:1) | endoplasmic reticulum membrane | 2.7.8.1, 2.7.8.2 | YF3A_SCHPO | -
r_2533: cholinephosphotransferase (1-16:1, 2-18:1), ER membrane | diglyceride (1-16:1, 2-18:1) + CDP-choline => H+ + CMP + phosphatidylcholine (1-16:1, 2-18:1) | endoplasmic reticulum membrane | 2.7.8.1, 2.7.8.2 | YF3A_SCHPO | -
r_2534: cholinephosphotransferase (1-18:0, 2-18:1), ER membrane | diglyceride (1-18:0, 2-18:1) + CDP-choline => H+ + CMP + phosphatidylcholine (1-18:0, 2-18:1) | endoplasmic reticulum membrane | 2.7.8.1, 2.7.8.2 | YF3A_SCHPO | -
r_2535: cholinephosphotransferase (1-18:1, 2-18:1), ER membrane | diglyceride (1-18:1, 2-18:1) + CDP-choline => H+ + CMP + phosphatidylcholine (1-18:1, 2-18:1) | endoplasmic reticulum membrane | 2.7.8.1, 2.7.8.2 | YF3A_SCHPO | -
r_0274No1: choline phosphate cytididyltransferase (No1) | choline phosphate + CTP + H+ + 8.3417e-06 prot_O74975 => CDP-choline + diphosphate | cytoplasm | - | PCY1_SCHPO | -
r_0885No1: phosphoethanolamine cytidyltransferase (No1) | CTP + H+ + O-phosphoethanolamine + 0.00024155 prot_Q9UTI6 => CDP-ethanolamine + diphosphate | cytoplasm | - | ECT1_SCHPO | -

Genes: YF3A_SCHPO, PCY1_SCHPO, ECT1_SCHPO